DNA replication in Gottfriedia solisilvae

Class: Genetic information processing. Proteins placed by automatic annotation (unreviewed entries).

Member: ribonucleoside-diphosphate reductase (EC 1.17.4.1). Genes: GCM10007380_24010 (A0A8J3AKW6), GCM10007380_24000 (A0A8J3EYV8)
  a 2'-deoxyribonucleoside 5'-diphosphate + [thioredoxin]-disulfide + H2O = a ribonucleoside 5'-diphosphate + [thioredoxin]-dithiol [RHEA:23252]
